Organism: Sus scrofa
Source: Rat Genome Database Pathway Ontology annotations
Evidence codes: ISO sequence orthology

Genes annotated directly: ISO from SMPDB (14):
ACAA2, ACADL, ACADM, ACADS, ACADSB, ACADVL, ACAT1, ACSL1, CPT1A, CPT2, ECHS1, GCDH, HADHA, HADHB

Pathway: carnitine palmitoyltransferase I deficiency pathway
An autosomal recessive disorder resulting from alterations in long chain fatty acid oxidation due to defects in the carnitine palmitoyltransferase 1A (CPT1A) enzyme.
Identifier: PW:0002574
Synonyms: carnitine palmitoyl transferase deficiency type I pathway
Parent terms: is a inborn error of lipid metabolism pathway; is a hypoglycemia pathway
